A KEGG organism pathway
Organism: Methanobacterium subterraneum (Prokaryotes > Archaea > Methanobacteriota > Methanobacterium)
Genes are placed on KEGG's reference pathway by orthology. The organism may not use every step.

## Reaction sequence 1
Step 1: Uroporphyrinogen III => Precorrin 2. 2 S-Adenosyl-L-methionine + Uroporphyrinogen III <=> 2 S-Adenosyl-L-homocysteine + Precorrin 2 (R03194, EC 2.1.1.107). Catalysed by uroporphyrin-III C-methyltransferase: BK009_01190.
Step 2: Precorrin 2 => Sirohydrochlorin. Precorrin 2 + NAD+ <=> Sirohydrochlorin + NADH + H+ (R03947, EC 1.3.1.76). Catalysed by precorrin-2 dehydrogenase: BK009_10770.
Step 3: Sirohydrochlorin => Cobalt-sirohydrochlorin. Sirohydrochlorin + Cobalt ion <=> Cobalt-sirohydrochlorin + 2 H+ (R05807, EC 4.99.1.3). Catalysed by sirohydrochlorin cobalto/nickelchelatase: BK009_08975.
Step 4: Cobalt-sirohydrochlorin => Cobalt-factor III. Cobalt-sirohydrochlorin + S-Adenosyl-L-methionine <=> Cobalt-factor III + S-Adenosyl-L-homocysteine (R05808, EC 2.1.1.151). Catalysed by precorrin-2/cobalt-factor-2 C20-methyltransferase: BK009_09200.
Step 5: Cobalt-factor III => Cobalt-precorrin 4. S-Adenosyl-L-methionine + Cobalt-factor III + Reduced acceptor <=> S-Adenosyl-L-homocysteine + Cobalt-precorrin 4 + Acceptor (R11580, EC 2.1.1.272). Catalysed by precorrin-3B C17-methyltransferase / cobalt-factor III methyltransferase: BK009_09380.
Step 6: Cobalt-precorrin 4 => Cobalt-precorrin 5A. Cobalt-precorrin 4 + S-Adenosyl-L-methionine <=> Cobalt-precorrin 5A + S-Adenosyl-L-homocysteine (R05810, EC 2.1.1.271). Catalysed by precorrin-4/cobalt-precorrin-4 C11-methyltransferase: BK009_04585.
Step 7: Cobalt-precorrin 5A => Cobalt-precorrin 5B. Cobalt-precorrin 5A + H2O <=> Cobalt-precorrin 5B + Acetaldehyde (R07772, EC 3.7.1.12). Catalysed by cobalt-precorrin 5A hydrolase: BK009_09410.
Step 8: Cobalt-precorrin 5B => Cobalt-precorrin 6. Cobalt-precorrin 5B + S-Adenosyl-L-methionine <=> Cobalt-precorrin 6 + S-Adenosyl-L-homocysteine (R07773, EC 2.1.1.195). Catalysed by cobalt-precorrin-5B (C1)-methyltransferase: BK009_01875.
Step 9: Cobalt-precorrin 6 => Cobalt-dihydro-precorrin 6. Cobalt-precorrin 6 + NADH + H+ <=> Cobalt-dihydro-precorrin 6 + NAD+ (R05812, EC 1.3.1.106). Catalysed by precorrin-6A/cobalt-precorrin-6A reductase: BK009_00395.
Step 10: Cobalt-dihydro-precorrin 6 => Cobalt-precorrin 7. Cobalt-dihydro-precorrin 6 + S-Adenosyl-L-methionine <=> Cobalt-precorrin 7 + S-Adenosyl-L-homocysteine + CO2 (R07774, EC 2.1.1.196). Catalysed by cobalt-precorrin-6B (C15)-methyltransferase: BK009_04025.
Step 11: Cobalt-precorrin 7 => Cobalt-precorrin 8. Cobalt-precorrin 7 + S-Adenosyl-L-methionine <=> Cobalt-precorrin 8 + S-Adenosyl-L-homocysteine (R07775, EC 2.1.1.289). Catalysed by cobalt-precorrin-7 (C5)-methyltransferase: BK009_10095.
Step 12: Cobalt-precorrin 8 <=> Cobyrinate (R05814, EC 5.4.99.60). Catalysed by precorrin-8X/cobalt-precorrin-8 methylmutase: cbiC (BK009_01115).
Step 13: Cobyrinate => Cob(II)yrinate a,c diamide. Cobyrinate + 2 L-Glutamine + 2 ATP + 2 H2O <=> Cob(II)yrinate a,c diamide + 2 L-Glutamate + 2 ADP + 2 Orthophosphate (R05815, EC 6.3.5.11). Catalysed by cobyrinic acid a,c-diamide synthase: BK009_09695.

## Reaction sequence 2 (genes listed for only part of it)
Step 1: Uroporphyrinogen III => Precorrin 2. Reaction R03194 (BK009_01190), as in step 1 of reaction sequence 1.
Step 2: Precorrin 2 => Precorrin 3A. S-Adenosyl-L-methionine + Precorrin 2 <=> S-Adenosyl-L-homocysteine + Precorrin 3A + H+ (R03948, EC 2.1.1.130). Catalysed by precorrin-2/cobalt-factor-2 C20-methyltransferase: BK009_09200.
Step 3: Precorrin 3A => Precorrin 3B. Reaction R05217. No gene is listed for this step.
Step 4: Precorrin 3B => Precorrin 4. S-Adenosyl-L-methionine + Precorrin 3B <=> S-Adenosyl-L-homocysteine + Precorrin 4 (R05180, EC 2.1.1.131). Catalysed by precorrin-3B C17-methyltransferase / cobalt-factor III methyltransferase: BK009_09380.
Step 5: Precorrin 4 => Precorrin 5. S-Adenosyl-L-methionine + Precorrin 4 <=> S-Adenosyl-L-homocysteine + Precorrin 5 (R05181, EC 2.1.1.133). Catalysed by precorrin-4/cobalt-precorrin-4 C11-methyltransferase: BK009_04585.
Step 6: Precorrin 5 => Precorrin 6X. Reaction R05219. No gene is listed for this step.
Step 7: Precorrin 6X => Precorrin 6Y. Precorrin 6Y + NADP+ <=> Precorrin 6X + NADPH + H+ (R05150, EC 1.3.1.54). Catalysed by precorrin-6A/cobalt-precorrin-6A reductase: BK009_00395.
Step 8: Precorrin 6Y => Precorrin 8X. Reaction R05149. No gene is listed for this step.
Step 9: Precorrin 8X <=> Hydrogenobyrinate (R05177, EC 5.4.99.61). Catalysed by precorrin-8X/cobalt-precorrin-8 methylmutase: cbiC.
Step 10: Hydrogenobyrinate => Hydrogenobyrinate a,c diamide. Hydrogenobyrinate + 2 L-Glutamine + 2 ATP + 2 H2O <=> Hydrogenobyrinate a,c diamide + 2 Orthophosphate + 2 L-Glutamate + 2 ADP (R05224, EC 6.3.5.9). Catalysed by cobyrinic acid a,c-diamide synthase: BK009_09695.
Step 11: Hydrogenobyrinate a,c diamide => Cob(II)yrinate a,c diamide. Hydrogenobyrinate a,c diamide + Cobalt ion + ATP + H2O <=> Cob(II)yrinate a,c diamide + Orthophosphate + ADP + H+ (R05227, EC 6.6.1.2). Catalysed by cobaltochelatase CobN: BK009_00830, BK009_00865.

## Reaction sequence 3 (genes listed for only part of it)
Step 1: L-Glutamate => L-Glutamyl-tRNA(Glu). tRNA(Glu) + L-Glutamate + ATP <=> L-Glutamyl-tRNA(Glu) + Diphosphate + AMP (R05578, EC 6.1.1.17). Catalysed by glutamyl-tRNA synthetase: BK009_04640.
Step 2: L-Glutamyl-tRNA(Glu) => (S)-4-Amino-5-oxopentanoate. L-Glutamyl-tRNA(Glu) + NADPH + H+ <=> (S)-4-Amino-5-oxopentanoate + tRNA(Glu) + NADP+ (R04109, EC 1.2.1.70). Catalysed by glutamyl-tRNA reductase: BK009_10765.
Step 3: (S)-4-Amino-5-oxopentanoate => 5-Aminolevulinate. 5-Aminolevulinate <=> (S)-4-Amino-5-oxopentanoate (R02272, EC 5.4.3.8). Catalysed by glutamate-1-semialdehyde 2,1-aminomutase: BK009_01120.
Step 4: 5-Aminolevulinate => Porphobilinogen. 2 5-Aminolevulinate <=> Porphobilinogen + 2 H2O (R00036, EC 4.2.1.24). Catalysed by porphobilinogen synthase: BK009_02215.
Step 5: Porphobilinogen => Hydroxymethylbilane. 4 Porphobilinogen + H2O <=> Hydroxymethylbilane + 4 Ammonia (R00084, EC 2.5.1.61). Catalysed by hydroxymethylbilane synthase: BK009_11975.
Step 6: Hydroxymethylbilane => Uroporphyrinogen III. Hydroxymethylbilane <=> Uroporphyrinogen III + H2O (R03165, EC 4.2.1.75). Catalysed by uroporphyrinogen-III synthase: BK009_01185.
Step 7: Uroporphyrinogen III => Coproporphyrinogen III. Reaction R03197. No gene is listed for this step.
Step 8: Coproporphyrinogen III => Protoporphyrinogen IX. Reaction R03220 or R06895. No gene is listed for this step.
Step 9: Protoporphyrinogen IX => Protoporphyrin. Protoporphyrinogen IX + 3 Quinone <=> Protoporphyrin + 3 Hydroquinone (R09489, EC 1.3.5.3). Catalysed by menaquinone-dependent protoporphyrinogen oxidase: BK009_11430.
Step 10: Protoporphyrin => Heme. Reaction R00310. No gene is listed for this step.

## Reaction sequence 4 (genes listed for only part of it)
Step 1: Sirohydrochlorin => Nickel-sirohydrochlorin. Sirohydrochlorin + Nickel(2+) <=> Nickel-sirohydrochlorin + 2 H+ (R11626, EC 4.99.1.11). Catalysed by sirohydrochlorin cobalto/nickelchelatase: BK009_08975.
Step 2: Nickel-sirohydrochlorin => Nickel-sirohydrochlorin a,c-diamide. Reaction R11627. No gene is listed for this step.
Step 3: Nickel-sirohydrochlorin a,c-diamide => 15,17(3)-Seco-F430-17(3)-acid. ATP + Nickel-sirohydrochlorin a,c-diamide + 3 Reduced acceptor + H2O <=> ADP + Orthophosphate + 15,17(3)-Seco-F430-17(3)-acid + 3 Acceptor (R11628, EC 6.3.3.7). Catalysed by Ni-sirohydrochlorin a,c-diamide reductive cyclase subunit CfbC: BK009_11725; Ni-sirohydrochlorin a,c-diamide reductive cyclase subunit CfbD: BK009_10140.
Step 4: 15,17(3)-Seco-F430-17(3)-acid => Coenzyme F430. 15,17(3)-Seco-F430-17(3)-acid + ATP <=> Coenzyme F430 + ADP + Orthophosphate (R11629, EC 6.4.1.9). Catalysed by coenzyme F430 synthetase: BK009_11970.

## Further reactions
* Adenosyl cobyrinate a,c diamide => Adenosyl cobyrinate hexaamide. Adenosyl cobyrinate a,c diamide + 4 L-Glutamine + 4 ATP + 4 H2O <=> Adenosyl cobyrinate hexaamide + 4 L-Glutamate + 4 Orthophosphate + 4 ADP (R05225, EC 6.3.5.10). Catalysed by adenosylcobyric acid synthase: BK009_00505.
* Adenosyl cobyrinate hexaamide => Adenosyl cobinamide. ATP + Adenosyl cobyrinate hexaamide + (R)-1-Aminopropan-2-ol <=> ADP + Orthophosphate + Adenosyl cobinamide (R07302, EC 6.3.1.10). Catalysed by adenosylcobinamide-phosphate synthase: BK009_09415.
* Adenosyl cobyrinate hexaamide => Adenosyl cobinamide phosphate. Adenosyl cobyrinate hexaamide + D-1-Aminopropan-2-ol O-phosphate + ATP <=> Adenosyl cobinamide phosphate + ADP + Orthophosphate (R06529, EC 6.3.1.10). Catalysed by adenosylcobinamide-phosphate synthase: BK009_09415.
* Adenosyl cobinamide phosphate => Adenosine-GDP-cobinamide. Adenosyl cobinamide phosphate + GTP <=> Adenosine-GDP-cobinamide + Diphosphate (R05222, EC 2.7.7.62). Catalysed by adenosylcobinamide-phosphate guanylyltransferase: BK009_07335.
* Adenosine-GDP-cobinamide + alpha-Ribazole => Cobamide coenzyme. Cobamide coenzyme + GMP <=> Adenosine-GDP-cobinamide + alpha-Ribazole (R05223, EC 2.7.8.26). Catalysed by adenosylcobinamide-GDP ribazoletransferase: BK009_07220.
* Fe2+ => Fe3+. Oxygen + 4 Fe2+ + 4 H+ <=> 4 Fe3+ + 2 H2O (R00078, EC 1.16.3.1). Catalysed by bacterioferritin: BK009_01975.

The pathway described above: Porphyrin metabolism - Methanobacterium subterraneum
KEGG pathway msub00860
Class: Metabolism > Metabolism of cofactors and vitamins

## Modules complete in this genome
* Cobalamin biosynthesis, anaerobic, uroporphyrinogen III => sirohydrochlorin => cobyrinate a,c-diamide (M00924)
